alpha-Linolenic acid metabolism - Paenibacillus naphthalenovorans
KEGG pathway pnp00592
Organism: Paenibacillus naphthalenovorans (Prokaryotes > Bacteria > Bacilli > Paenibacillus)
Genes are placed on KEGG's reference pathway by orthology. The organism may not use every step.
Class: Metabolism > Lipid metabolism

[Reactions]
  3-Oxo-OPC8-CoA => OPC6-CoA. OPC6-CoA + Acetyl-CoA <=> CoA + 3-Oxo-OPC8-CoA (R07891, EC 2.3.1.16). Catalysed by acetyl-CoA acyltransferase: IJ22_36080.
  3-Oxo-OPC6-CoA => OPC4-CoA. OPC4-CoA + Acetyl-CoA <=> CoA + 3-Oxo-OPC6-CoA (R07895, EC 2.3.1.16). Catalysed by acetyl-CoA acyltransferase: IJ22_36080.
  3-Oxo-OPC4-CoA => (+)-7-Isojasmonic acid CoA. (+)-7-Isojasmonic acid CoA + Acetyl-CoA <=> CoA + 3-Oxo-OPC4-CoA (R07899, EC 2.3.1.16). Catalysed by acetyl-CoA acyltransferase: IJ22_36080.
